Molybdopterin biosynthesis in Streptomyces griseoruber

Class: Cofactor biosynthesis. Proteins placed by automatic annotation (unreviewed entries).

Member: molybdopterin molybdotransferase (EC 2.10.1.1). Genes: AQJ64_31405 (A0A101SR26), AQJ64_22010 (A0A101SWM1)
  adenylyl-molybdopterin + molybdate = Mo-molybdopterin + AMP + H(+) [RHEA:35047]
Member: GTP 3',8-cyclase (EC 4.1.99.22). Genes: moaA (AQJ64_04500, A0A117RF59)
  GTP + AH2 + S-adenosyl-L-methionine = (8S)-3',8-cyclo-7,8-dihydroguanosine 5'-triphosphate + 5'-deoxyadenosine + L-methionine + A + H(+) [RHEA:49576]
Member: cyclic pyranopterin monophosphate synthase (EC 4.6.1.17). Genes: moaC (AQJ64_31400, A0A101SQP1)
  (8S)-3',8-cyclo-7,8-dihydroguanosine 5'-triphosphate = cyclic pyranopterin phosphate + diphosphate [RHEA:49580]
Other members. Genes: AQJ64_31395 (A0A101SR86)
